Organism: Sorghum bicolor
Source: MapMan bin assignment (PLAZA 5.0)

Transcription factor (3):
- LOC110430291 (probable WRKY transcription factor 26)
- LOC8076992 (WRKY transcription factor WRKY24)
- LOC8057730 (WRKY transcription factor WRKY24)

Protein (4):
Sobic.001G390700, LOC8055268, Sobic.009G180550, LOC8059833

MapMan bin: External stimuli response > pathogen > defense mechanisms > WRKY33-dependent plant immunity
Identifier: 26.9.3.3
Parent bin: External stimuli response > pathogen > defense mechanisms
Child terms with annotated genes: External stimuli response > pathogen > defense mechanisms > WRKY33-dependent plant immunity > transcription factor (WRKY33) (3); External stimuli response > pathogen > defense mechanisms > WRKY33-dependent plant immunity > WRKY33-activating protein (SIB) (4)
